Pathway: Insect hormone biosynthesis - Osmia bicornis bicornis (red mason bee)
KEGG pathway obb00981
Organism: Osmia bicornis bicornis (red mason bee) (Eukaryotes > Animals > Insects > Hymenoptera)
Genes are placed on KEGG's reference pathway by orthology. The organism may not use every step.
Class: Metabolism > Metabolism of terpenoids and polyketides

Juvenile hormone biosynthesis, insects, farnesyl-PP => juvenile hormone III (module M01047, complete in this genome):
1) trans,trans-Farnesyl diphosphate => (2E,6E)-Farnesol. trans,trans-Farnesyl diphosphate + 2 H2O <=> (2E,6E)-Farnesol + 2 Orthophosphate (R08144, EC 3.1.3.-). Catalysed by farnesyl diphosphate phosphatase: 114873757.
2) (2E,6E)-Farnesol => 2-trans,6-trans-Farnesal. (2E,6E)-Farnesol + NADP+ <=> 2-trans,6-trans-Farnesal + NADPH + H+ (R03264, EC 1.1.1.216). Catalysed by NADP+-dependent farnesol dehydrogenase: 114877440, 114877441, 114880111, 114880112, 114880113.
3) 2-trans,6-trans-Farnesal => Farnesoic acid. 2-trans,6-trans-Farnesal + NAD+ + H2O <=> Farnesoic acid + NADH + H+ (R08146, EC 1.2.1.3). Catalysed by aldehyde dehydrogenase (NAD+): Aldh (114875292).
4) Farnesoic acid => Methyl farnesoate. Farnesoic acid + S-Adenosyl-L-methionine <=> Methyl farnesoate + S-Adenosyl-L-homocysteine (R08147, EC 2.1.1.325). Catalysed by juvenile hormone-III synthase: jhamt (114877883).
5) Methyl farnesoate => Juvenile hormone III. Methyl farnesoate + [Reduced NADPH---hemoprotein reductase] + Oxygen <=> Juvenile hormone III + [Oxidized NADPH---hemoprotein reductase] + H2O (R08148, EC 1.14.14.127). Catalysed by methyl farnesoate epoxidase / farnesoate epoxidase: 114880426, 114882699.
6) From the product of step 3: Farnesoic acid => Juvenile hormone III acid. Farnesoic acid + [Reduced NADPH---hemoprotein reductase] + Oxygen <=> Juvenile hormone III acid + [Oxidized NADPH---hemoprotein reductase] + H2O (R10925, EC 1.14.14.128). Catalysed by methyl farnesoate epoxidase / farnesoate epoxidase: 114880426, 114882699.
7) Juvenile hormone III acid => Juvenile hormone III. Juvenile hormone III acid + S-Adenosyl-L-methionine <=> Juvenile hormone III + S-Adenosyl-L-homocysteine (R08151, EC 2.1.1.325). Catalysed by juvenile hormone-III synthase: jhamt.

Molting hormone biosynthesis, insects, 2,22,25-trideoxyecdysone => ecdysone => 20-hydroxyecdysone (module M01013, complete in this genome):
1) 2,22,25-Trideoxyecdysone <=> 2,22-Dideoxyecdysone (R08133, EC 1.14.-.-). Catalysed by ecdysteroid 25-hydroxylase: phtm (114880503).
2) 2,22-Dideoxyecdysone => 2-Deoxyecdysone. 2,22-Dideoxyecdysone + Oxygen + 2 Reduced adrenal ferredoxin + 2 H+ <=> 2-Deoxyecdysone + 2 Oxidized adrenal ferredoxin + H2O (R08134, EC 1.14.15.44). Catalysed by 3-dehydro-2,22-dideoxyecdysone 22-hydroxylase: dib (114874541).
3) 2-Deoxyecdysone <=> Ecdysone (R08135, EC 1.14.-.-). Catalysed by ecdysteroid 2-hydroxylase: sad (114880627).
4) Ecdysone => 20-Hydroxyecdysone. Ecdysone + Reduced acceptor + Oxygen <=> 20-Hydroxyecdysone + Acceptor + H2O (R02374, EC 1.14.99.22). Catalysed by ecdysone 20-monooxygenase: shd (114878757).

Further reactions:
  Juvenile hormone III acid => (10S)-Juvenile hormone III acid diol. Juvenile hormone III acid + H2O <=> (10S)-Juvenile hormone III acid diol (R08152). Catalysed by juvenile hormone epoxide hydrolase: 114875408.
  Juvenile hormone III => (10S)-Juvenile hormone III diol. Juvenile hormone III + H2O <=> (10S)-Juvenile hormone III diol (R08153). Catalysed by juvenile hormone epoxide hydrolase: 114875408.
  20-Hydroxyecdysone <=> 20,26-Dihydroxyecdysone (R08143, EC 1.14.-.-). Catalysed by 26-hydroxylase: Cyp18a1 (114880504).
  Cholesterol => 7-Dehydrocholesterol. Cholesterol + Oxygen + NADH + H+ <=> 7-Dehydrocholesterol + NAD+ + 2 H2O (R11007, EC 1.14.19.21). Catalysed by cholesterol 7-desaturase: nvd (114876484).
  7-Dehydrocholesterol <=> 14alpha-Hydroxy-5beta-cholest-7-ene-3,6-dione (R08132). Catalysed by cytochrome P450 family 307 subfamily A: 114874356.
  14alpha-Hydroxy-5beta-cholest-7-ene-3,6-dione <=> 2,22-Dideoxy-3-dehydroecdysone (R08136, EC 1.14.-.-). Catalysed by ecdysteroid 25-hydroxylase: phtm.
  2,22-Dideoxy-3-dehydroecdysone => 3-Dehydro-2-deoxyecdysone. 2,22-Dideoxy-3-dehydroecdysone + Oxygen + 2 Reduced adrenal ferredoxin + 2 H+ <=> 3-Dehydro-2-deoxyecdysone + 2 Oxidized adrenal ferredoxin + H2O (R08138, EC 1.14.15.44). Catalysed by 3-dehydro-2,22-dideoxyecdysone 22-hydroxylase: dib.
  3-Dehydro-2-deoxyecdysone <=> 3-Dehydroecdysone (R08139, EC 1.14.-.-). Catalysed by ecdysteroid 2-hydroxylase: sad.
  Cholesterol => 7-Dehydrocholesterol. Cholesterol + Oxygen + NADPH + H+ <=> 7-Dehydrocholesterol + NADP+ + 2 H2O (R11008, EC 1.14.19.21). Catalysed by cholesterol 7-desaturase: nvd.

Modules complete in this genome:
  Molting hormone biosynthesis, insects, 2,22,25-trideoxyecdysone => ecdysone => 20-hydroxyecdysone (M01013)
  Juvenile hormone biosynthesis, insects, farnesyl-PP => juvenile hormone III (M01047)
